# Cationic antimicrobial peptide (CAMP) resistance - Simiduia litorea
KEGG pathway slio01503
Organism: Simiduia litorea (Prokaryotes > Bacteria > other Gammaproteobacteria > Simiduia)
The steps and any description are KEGG's general ones. This genome's genes are matched to them by orthology.
Only part of this genome's gene assignments is listed here.
Class: Human Diseases > Drug resistance: antimicrobial

Cationic antimicrobial peptides (CAMPs) play an important role in host defense against microbial infection and are key components of the innate immune response. These are found among all classes of life ranging from prokaryotes to humans. In addition to the natural peptides, thousands of synthetic variants have been produced. CAMPs weaken the integrity of the bacterial inner and outer membranes and subsequently kill bacterial cells. On the other hand, bacteria have developed a number of mechanisms against CAMPs. These resistance mechanisms include decreased affinity to CAMPs by substitution of anionic cell surface constituents with cationic molecules; biosynthesis and crosslinking of cell envelope components; external trapping mechanisms that bind or neutralize the CAMPs by direct secretion of proteins, or the release of CAMPs binding molecules from the host cell surface; membrane efflux pumps; and production of peptidases.

[Interactions and regulation (reference wiring, genes placed by orthology)]
* C18G peptide activates R50072_20890 [phoQ].
* R50072_20890 [phoQ] activates R50072_20900 [phoP].
* R50072_06680 [acrA]/R50072_25940 [acrA]/R50072_31900 [acrA] binds vmeQ group (vmeQ, R50072_06690 [acrB], R50072_25950 [acrB], R50072_38520 [acrB]).
* The complex of R50072_06680 [acrA]/R50072_25940 [acrA]/R50072_31900 [acrA] + vmeQ group binds R50072_36060 [tolC].
* lpxA_1/lpxA_2 activates KDO2-lipid A.
* R50072_30720 [aur] inhibits LL-37.

[Genes]
* lpxA_1 (R50072_24110): UDP-N-acetylglucosamine acyltransferase [K00677; EC 2.3.1.129]
* lpxA_2 (R50072_24120): UDP-N-acetylglucosamine acyltransferase [K00677; EC 2.3.1.129]
* R50072_30720: aureolysin [K01401; EC 3.4.24.29]
* amiB (R50072_31570): N-acetylmuramoyl-L-alanine amidase [K01448; EC 3.5.1.28]
* R50072_06680: efflux RND transporter periplasmic adaptor subunit [K03585]
* R50072_25940: efflux RND transporter periplasmic adaptor subunit [K03585]
* R50072_31900: efflux RND transporter periplasmic adaptor subunit [K03585]
* dsbA (R50072_01660): protein dithiol oxidoreductase (disulfide-forming) [K03673; EC 1.8.4.15]
* mucD (R50072_18350): serine protease Do [K04771; EC 3.4.21.107]
* R50072_20890: ATP-binding protein [K07637; EC 2.7.13.3]
* R50072_15540: ATP-binding protein [K07640; EC 2.7.13.3]
* R50072_20900: response regulator transcription factor [K07660]
* R50072_36060: TolC family outer membrane protein [K12340]
* R50072_06690: efflux RND transporter permease subunit [K18138]
* R50072_25950: efflux RND transporter permease subunit [K18138]
* vmeQ (R50072_31910): (GenBank) efflux RND transporter permease subunit VmeQ [K18138]
* R50072_38520: efflux RND transporter permease subunit [K18138]
